AGORA2 Odoribacter laneus YIT 12061: Citric acid cycle
Organism: Odoribacter laneus YIT 12061
13 reactions and 16 genes.
Reactions are grouped by the subsystem they have in other AGORA2 strains.

reaction | equation | compartment | EC | gene rule | PMID
CITL: Citrate Lyase | Citrate => Acetate + Oxaloacetate | cytoplasm | 4.1.3.6 | g.27487.CDS.893 | -
MDH: Malate Dehydrogenase | L-malate + NAD+ <=> H+ + NADH + Oxaloacetate | cytoplasm | 1.1.1.299, 1.1.1.37 | 742817.3.2102_38.peg | -
OAACLi: ITP oxaloacetate carboxy lyase adding ITP phosphoenolpyruvate forming, irreversible | ITP(3-) + Oxaloacetate => CO2 + IDP(3-) + Phosphoenolpyruvate | cytoplasm | - | g.27487.CDS.2959 | -
PPCK: phosphoenolpyruvate carboxykinase | ATP + Oxaloacetate => ADP + CO2 + Phosphoenolpyruvate | cytoplasm | 4.1.1.49 | 742817.3.3064_20.peg | -
OOR2r: 2-oxoglutarate synthase (rev) | CO2 + Reduced ferredoxin + Succinyl-CoA <=> 2-Oxoglutarate + CoA + Oxidized ferredoxin + H+ | cytoplasm | 1.2.7.3 | 742817.3.2175_14.peg or 742817.3.2176_15.peg or 742817.3.2177_17.peg or 742817.3.2847_15.peg or 742817.3.2848_14.peg | -
SUCD4: succinate dehyrdogenase | FADH2 + Ubiquinone-8 <=> FAD + Ubiquinol-8 | cytoplasm | 1.3.99.1 | g.27487.CDS.2293 and g.27487.CDS.2650 | -
FRD2: fumarate reductase | Fumarate + Menaquinol 8 => Menaquinone 8 + Succinate | cytoplasm | 1.3.99.1 | 742817.3.2662_22.peg or 742817.3.2663_23.peg | -
SUCDimq: succinate dehydrogenase (irreversible) (menaquinone8) | Menaquinone 8 + Succinate => Fumarate + Menaquinol 8 | cytoplasm | - | 742817.3.2661_30.peg | -
FRD3: fumarate reductase | 2-Demethylmenaquinol 8 + Fumarate => 2-Demethylmenaquinone 8 + Succinate | cytoplasm | 1.3.99.1 | 742817.3.2662_22.peg or 742817.3.2663_23.peg | -
SUCD1: succinate dehydrogenase | FAD + Succinate <=> FADH2 + Fumarate | cytoplasm | 1.3.5.2 | - | -
FRD7: fumarate reductase | Fumarate + Ubiquinol-8 => Ubiquinone-8 + Succinate | cytoplasm | 1.3.99.1 | - | -
SUCDi: succinate dehydrogenase (irreversible) | Ubiquinone-8 + Succinate => Fumarate + Ubiquinol-8 | cytoplasm | 1.3.5.2 | 742817.3.2661_30.peg | -
FUM: Fumarase | Fumarate + H2O <=> L-malate | cytoplasm | 4.2.1.2 | 742817.3.1243_34.peg or 742817.3.1349_36.peg | -